A KEGG organism pathway
Organism: Rhodoferax saidenbachensis (Prokaryotes > Bacteria > Betaproteobacteria > Rhodoferax)
Genes are placed on KEGG's reference pathway by orthology. The organism may not use every step.
Only part of this genome's gene assignments is listed here.

Reactions
* 2,5-Dichloro-carboxymethylenebut-2-en-4-olide => 2,5-Dichloro-4-oxohex-2-enedioate. 2,5-Dichloro-carboxymethylenebut-2-en-4-olide + H2O <=> 2,5-Dichloro-4-oxohex-2-enedioate (R06835, EC 3.1.1.45). Catalysed by carboxymethylenebutenolidase: RS694_00135, RS694_06565, RS694_09940.
* cis-2-Chloro-4-carboxymethylenebut-2-en-1,4-olide => 2-Chloromaleylacetate. cis-2-Chloro-4-carboxymethylenebut-2-en-1,4-olide + H2O <=> 2-Chloromaleylacetate (R05511, EC 3.1.1.45). Catalysed by carboxymethylenebutenolidase: RS694_00135, RS694_06565, RS694_09940.
* trans-4-Carboxymethylenebut-2-en-4-olide => 2-Maleylacetate. trans-4-Carboxymethylenebut-2-en-4-olide + H2O <=> 2-Maleylacetate (R06838, EC 3.1.1.45). Catalysed by carboxymethylenebutenolidase: RS694_00135, RS694_06565, RS694_09940.
* cis-4-Carboxymethylenebut-2-en-4-olide => 2-Maleylacetate. cis-4-Carboxymethylenebut-2-en-4-olide + H2O <=> 2-Maleylacetate (R03893, EC 3.1.1.45). Catalysed by carboxymethylenebutenolidase: RS694_00135, RS694_06565, RS694_09940.
* Protoanemonin => cis-Acetylacrylate. Protoanemonin + H2O <=> cis-Acetylacrylate (R05510, EC 3.1.1.45). Catalysed by carboxymethylenebutenolidase: RS694_00135, RS694_06565, RS694_09940.
* 2,3,5-Trichlorodienelactone => 2,3,5-Trichloromaleylacetate. 2,3,5-Trichlorodienelactone + H2O <=> 2,3,5-Trichloromaleylacetate (R09136, EC 3.1.1.45). Catalysed by carboxymethylenebutenolidase: RS694_00135, RS694_06565, RS694_09940.

Name of this pathway: Chlorocyclohexane and chlorobenzene degradation - Rhodoferax saidenbachensis
KEGG pathway rsb00361
Class: Metabolism > Xenobiotics biodegradation and metabolism
